Riboflavin biosynthesis in Allostigmatella aurantiaca DW4/3-1

Class: Cofactor biosynthesis. Proteins placed by automatic annotation (unreviewed entries).

Sub-pathway: 2-hydroxy-3-oxobutyl phosphate from D-ribulose 5-phosphate
Step 1 of 1: 3,4-dihydroxy-2-butanone-4-phosphate synthase (EC 4.1.99.12). Genes: ribB (STAUR_5612, E3FST1)
  D-ribulose 5-phosphate = (2S)-2-hydroxy-3-oxobutyl phosphate + formate + H(+) [RHEA:18457]

Sub-pathway: 5-amino-6-(D-ribitylamino)uracil from GTP
Step 1 of 4: GTP cyclohydrolase II (EC 3.5.4.25). Genes: STAUR_3121 (E3FTW1), ribA (STAUR_4664, Q095W2)
  GTP + 4 H2O = 2,5-diamino-6-hydroxy-4-(5-phosphoribosylamino)-pyrimidine + formate + 2 phosphate + 3 H(+) [RHEA:23704]
Step 2 of 4: diaminohydroxyphosphoribosylaminopyrimidine deaminase (EC 3.5.4.26); 5-amino-6-(5-phosphoribosylamino)uracil reductase (EC 1.1.1.193). Genes: ribD (STAUR_5614, Q08WJ7)
  2,5-diamino-6-hydroxy-4-(5-phosphoribosylamino)-pyrimidine + H2O + H(+) = 5-amino-6-(5-phospho-D-ribosylamino)uracil + NH4(+) [RHEA:21868]
  5-amino-6-(5-phospho-D-ribitylamino)uracil + NADP(+) = 5-amino-6-(5-phospho-D-ribosylamino)uracil + NADPH + H(+) [RHEA:17845]

Sub-pathway: riboflavin from 2-hydroxy-3-oxobutyl phosphate and 5-amino-6-(D-ribitylamino)uracil
Step 1 of 2: 6,7-dimethyl-8-ribityllumazine synthase (EC 2.5.1.78). Genes: ribH (STAUR_5611, Q08UH9)
  (2S)-2-hydroxy-3-oxobutyl phosphate + 5-amino-6-(D-ribitylamino)uracil = 6,7-dimethyl-8-(1-D-ribityl)lumazine + phosphate + 2 H2O + H(+) [RHEA:26152]

Not placed at a step:
Other members. Genes: STAUR_0136 (Q08Y72)
